Prephenate biosynthesis in Smittium culicis

Class: Metabolic intermediate biosynthesis. Proteins placed by automatic annotation (unreviewed entries).

Sub-pathway: prephenate from chorismate
Step 1 of 1: chorismate mutase (EC 5.4.99.5). Genes: AYI70_g12106 (A0A1R1WYU5), AYI70_g11555 (A0A1R1X1B4), AYI70_g11554 (A0A1R1X1D4), AYI69_g8284 (A0A1R1XKM4), AYI69_g6323 (A0A1R1XZQ5), AYI70_g2931 (A0A1R1Y6R1)
  chorismate = prephenate [RHEA:13897]
